Glyoxylate and dicarboxylate metabolism in unclassified Lachnoclostridium (metagenomic species pangenome msp_0559)
Subsystem of Gut microbiome atlas model msp_0559, a genome-scale metabolic model of unclassified Lachnoclostridium (metagenomic species pangenome msp_0559). It holds 10 reactions.
The model file names no subsystems; reactions are grouped by the subsystem or pathway that their identifiers have in BiGG, VMH, KEGG or MetaCyc, so a group may be only a fragment of its pathway.

1. (R,R)-Tartrate hydro-lyase, EC 4.2.1.32, 4.2.1.81
   Tartrate → H2O + Oxaloacetate  (cytosol)

2. 4-Hydroxy-2-oxoglutarate glyoxylate-lyase, EC 4.1.3.16, 4.1.1.3, 4.1.2.14
   4-Hydroxy-2-oxoglutarate → Pyruvate + Glyoxalate  (cytosol)

3. Formate:NAD+ oxidoreductase, EC 1.2.1.2
   NAD + Formate → NADH + CO2  (cytosol)

4. 2-Phosphoglycolate phosphohydrolase, EC 3.1.3.18
   H2O + 2-Phosphoglycolate → Phosphate + H+ + Glycolate  (cytosol)

5. (S)-2-Hydroxy-acid:oxygen 2-oxidoreductase, EC 1.1.3.15
   O2 + Glycolate → H2O2 + Glyoxalate  (cytosol)

6. (R)-Glycerate:NAD+ oxidoreductase, EC 1.1.1.60
   NADH + H+ + Tartronate semialdehyde → NAD + Glycerate  (cytosol)

7. (R)-Glycerate:NADP+ oxidoreductase, EC 1.1.1.60
   NADPH + H+ + Tartronate semialdehyde → NADP + Glycerate  (cytosol)

8. Glycol:NAD+ oxidoreductase, EC 1.1.1.77
   NAD + 1,2-Ethanediol ⇌ NADH + H+ + Glycolaldehyde  (cytosol)

9. glycolaldehyde:NAD+ oxidoreductase, EC 1.2.1.21
   H2O + NAD + Glycolaldehyde → NADH + 2 H+ + Glycolate  (cytosol)

10. L-Glutamate:ferredoxin oxidoreductase (transaminating), EC 1.4.7.1
   2-Oxoglutarate + L-Glutamine + 2 H+ + 2 Reducedferredoxin → 2 L-Glutamate + 2 Oxidizedferredoxin  (cytosol)